EMBL GEMs Bauldia litoralis ATCC 35022: Methylglyoxal Metabolism
Organism: Bauldia litoralis ATCC 35022
5 reactions and 8 genes.
The model file names no subsystems; reactions are grouped by the subsystem or pathway that their identifiers have in BiGG, VMH, KEGG or MetaCyc, so a group may be only a fragment of its pathway.

- H+ + D-Lactaldehyde + NADH <-> (R)-Propane-1,2-diol + NAD+ in the cytosol. Lacaldehyde reductase (R-propane-1,2-diol forming) (EC 1.1.1.77), no gene assigned.
- Dihydroxyacetone phosphate -> Methylglyoxal + Phosphate in the cytosol. Methylglyoxal synthase (EC 4.2.3.3), encoded by WP_090874856.1 or WP_090880520.1 (can also be spontaneous).
- H+ + Methylglyoxal + NADPH -> Acetol + NADP+ in the cytosol. Aldose reductase (methylglyoxal) (EC 1.1.1.-), encoded by WP_090874724.1 or WP_090875320.1 or WP_090880234.1.
- Reduced glutathione + Methylglyoxal -> (R)-S-Lactoylglutathione in the cytosol. Lactoylglutathione lyase (EC 4.4.1.5), encoded by WP_090875399.1 or WP_090876253.1.
- H2O + (R)-S-Lactoylglutathione -> Reduced glutathione + H+ + D-Lactate in the cytosol. Hydroxyacylglutathione hydrolase (EC 3.1.2.6), encoded by WP_090876015.1.